MapMan bin: Protein biosynthesis > ribosome biogenesis > large ribosomal subunit (LSU) > LSU processome > pre-60S ribosomal subunit nuclear assembly > assembly factor (NOP15)
Species: Setaria italica
Database: MapMan bin assignment (PLAZA 5.0)
Identifier: 17.1.2.2.1.7
Parent bin: Protein biosynthesis > ribosome biogenesis > large ribosomal subunit (LSU) > LSU processome > pre-60S ribosomal subunit nuclear assembly

Genes assigned to this bin (2):
- Seita.1G092300
- Seita.6G143100
